DNA replication in Paenimyroides tangerinum

Class: Genetic information processing. Proteins placed by automatic annotation (unreviewed entries).

Other members. Genes: EG240_15535 (A0A3P3VX97)
